Organism: Oryza sativa Kitaake
Source: MapMan bin assignment (PLAZA 5.0)

Genes assigned to this bin (2):
- OsKitaake01g317500
- OsKitaake04g028300

MapMan bin: RNA processing > organelle machinery > RNA modification > C-to-U RNA editing > PPR-type RNA editing factor activities > RNA editing factor (DYW2)
Identifier: 16.11.3.3.4.18
Parent bin: RNA processing > organelle machinery > RNA modification > C-to-U RNA editing > PPR-type RNA editing factor activities
